One subsystem of Gut microbiome atlas model msp_1640, a genome-scale metabolic model of unclassified Bacteroidales [Alistipes] sp. CAG:831 (metagenomic species pangenome msp_1640): 5 reactions.
The model file names no subsystems; reactions are grouped by the subsystem or pathway that their identifiers have in BiGG, VMH, KEGG or MetaCyc, so a group may be only a fragment of its pathway.

- H2O + UDP-3-O-(beta-hydroxymyristoyl)-N-acetylglucosamine → Acetate + UDP-3-O-(beta-hydroxymyristoyl)-D-glucosamine in the cytosol. UDP-3-O-acetylglucosamine deacetylase (EC 3.5.1.-), no gene assigned.
- UDP-3-O-(beta-hydroxymyristoyl)-D-glucosamine + HMA → H+ + UDP-2,3-bis(3-hydroxytetradecanoyl)glucosamine + ACP in the cytosol. UDP-3-O-(3-hydroxymyristoyl)glucosamine acyltransferase (EC 2.3.1.-), no gene assigned.
- H2O + UDP-2,3-bis(3-hydroxytetradecanoyl)glucosamine → UMP + Lipid X in the cytosol. UDP-2,3-bis(3-hydroxytetradecanoyl)glucosamine diphosphatase (EC 3.6.1.-), no gene assigned.
- UDP-2,3-bis(3-hydroxytetradecanoyl)glucosamine + Lipid X ⇌ UDP + Lipid A disaccharide in the cytosol. UDP-2,3-bis(3-hydroxytetradecanoyl)-beta-D-glucosamine:2,3-bis-(3- (EC 2.4.1.182), no gene assigned.
- kdo2-lipid iva + Dodecanoyl-ACP → Lauroyl-KDO2-lipid IV(A) + ACP in the cytosol. Endotoxin Synthesis (lauroyl transferase) (EC 2.3.1.-), no gene assigned.

Subsystem: Lipopolysaccharide biosynthesis